# Nep6
Organism: Drosophila melanogaster

Ligands in cell-cell communication lists:
BthD (Selenoprotein BthD): listed by FlyPhoneDB2; other; low rank; prediction
Delta (Neurogenic locus protein delta): listed by FlyPhoneDB2; other; low rank; prediction
ana (Protein anachronism): listed by FlyPhoneDB2; other; low rank; prediction